Regulon: Cagra.0434s0026 targets
Species: Capsella grandiflora
Database: PlantRegMap
Method: promoter motif matches that lie in conserved elements or pass the FunTFBS conservation filter

Targets with a functional binding site (FunTFBS) (28):
Cagra.2374s0019, Cagra.1873s0003, Cagra.2905s0006, Cagra.2407s0002, Cagra.0666s0041, Cagra.2098s0043, Cagra.0824s0089, Cagra.0666s0009, Cagra.0834s0055, Cagra.2350s0106, Cagra.2238s0028, Cagra.4306s0014, Cagra.1383s0016, Cagra.1383s0017, Cagra.0698s0031, Cagra.1637s0004, Cagra.1954s0003, Cagra.0824s0006, Cagra.2925s0012, Cagra.1725s0109, Cagra.0062s0038, Cagra.16209s0004, Cagra.2374s0018, Cagra.2337s0005, Cagra.0645s0027,
Cagra.0568s0109, Cagra.2406s0001, Cagra.0824s0007

Targets with a motif in a conserved element (156):
Cagra.0004s0003, Cagra.0056s0012, Cagra.0062s0034, Cagra.0068s0014, Cagra.0077s0019, Cagra.0090s0027, Cagra.0114s0061, Cagra.0117s0006, Cagra.0149s0011, Cagra.0202s0028, Cagra.0248s0058, Cagra.0301s0111, Cagra.0316s0071, Cagra.0342s0026, Cagra.0434s0024, Cagra.0434s0066, Cagra.0558s0002, Cagra.0562s0047, Cagra.0567s0013, Cagra.0567s0018, Cagra.0568s0066, Cagra.0569s0030, Cagra.0596s0022, Cagra.0605s0038, Cagra.0612s0033,
Cagra.0612s0078, Cagra.0635s0031, Cagra.0647s0002, Cagra.0666s0017, Cagra.0683s0006, Cagra.0698s0032, Cagra.0716s0006, Cagra.0716s0027, Cagra.0751s0018, Cagra.0799s0081, Cagra.0807s0008, Cagra.0812s0014, Cagra.0834s0049, Cagra.0839s0006, Cagra.0860s0011, Cagra.0884s0003, Cagra.0891s0051, Cagra.0891s0052, Cagra.0891s0077, Cagra.0925s0011, Cagra.0926s0123, Cagra.0932s0015, Cagra.0964s0004, Cagra.1013s0032, Cagra.1036s0002,
Cagra.1036s0058, Cagra.10399s0006, Cagra.10427s0021, Cagra.10427s0022, Cagra.10637s0002, Cagra.10637s0003, Cagra.11220s0006, Cagra.11546s0017, Cagra.1195s0012, Cagra.1225s0068, Cagra.1225s0104, Cagra.1264s0008, Cagra.1305s0003, Cagra.1310s0008, Cagra.1383s0015, Cagra.1390s0015, Cagra.1504s0066, Cagra.1508s0090, Cagra.1508s0172, Cagra.1517s0003, Cagra.1517s0004, Cagra.1517s0045, Cagra.15822s0007, Cagra.1597s0006, Cagra.1597s0015,
Cagra.1642s0055, Cagra.1642s0081, Cagra.1655s0006, Cagra.1655s0021, Cagra.1655s0053, Cagra.1671s0081, Cagra.1671s0087, Cagra.1671s0409, Cagra.1681s0047, Cagra.1742s0025, Cagra.1744s0002, Cagra.1961s0067, Cagra.1968s0012, Cagra.2097s0014, Cagra.2179s0045, Cagra.2231s0002, Cagra.2240s0032, Cagra.22718s0003, Cagra.2350s0068, Cagra.2350s0082, Cagra.2407s0003, Cagra.2418s0011, Cagra.2460s0032, Cagra.2460s0035, Cagra.2471s0045,
Cagra.2489s0003, Cagra.2515s0047, Cagra.2515s0071, Cagra.2584s0008, Cagra.2637s0016, Cagra.2692s0018, Cagra.2783s0001, Cagra.2925s0004, Cagra.2925s0005, Cagra.2925s0044, Cagra.2991s0029, Cagra.2991s0035, Cagra.3025s0005, Cagra.3132s0013, Cagra.3166s0021, Cagra.3166s0046, Cagra.3346s0017, Cagra.3356s0092, Cagra.3374s0004, Cagra.3517s0004, Cagra.3517s0006, Cagra.3517s0013, Cagra.3568s0005, Cagra.3675s0008, Cagra.3807s0012,
Cagra.3807s0022, Cagra.3807s0030, Cagra.3954s0013, Cagra.4003s0037, Cagra.4093s0031, Cagra.4243s0024, Cagra.4306s0008, Cagra.4326s0004, Cagra.4395s0015, Cagra.4538s0007, Cagra.4686s0012, Cagra.4715s0007, Cagra.4894s0012, Cagra.4894s0013, Cagra.4909s0012, Cagra.5414s0025, Cagra.5414s0026, Cagra.5414s0045, Cagra.5742s0007, Cagra.6181s0002, Cagra.6296s0002, Cagra.6333s0005, Cagra.6594s0017, Cagra.6757s0001, Cagra.6942s0001,
Cagra.7974s0004, Cagra.8346s0001, Cagra.9490s0007, Cagra.9490s0008, Cagra.9568s0010, Cagra.9785s0004
